methylmalonic acidemia pathway
Chlorocebus sabaeus, Rat Genome Database Pathway Ontology annotations

An inherited condition resulting from alterations in the metabolic pathway whereby methylmalonyl-coenzyme A (CoA) is converted into succinyl-CoA.

Identifier: PW:0001810
Synonyms: methylmalonic acidemia disease pathway
Parent terms: is a inborn error of amino acid metabolism pathway
Child terms with annotated genes: methylmalonic aciduria, cobalamin-related pathway (19)
Evidence codes: ISO sequence orthology

Genes annotated directly: ISO from SMPDB (29):
ABAT, ACAA2, ACAD8, ACADM, ACADS, ACADSB, ACAT1, ALDH2, ALDH6A1, AUH, BCAT1, BCKDHA, BCKDHB, DBT, DLD, ECHS1, HIBADH, HIBCH, HMGCL, HMGCS2, HSD17B10, IVD, MCCC1, MCCC2, MCEE,
MMUT, OXCT1, PCCA, PCCB

Further genes annotated to more specific terms (5):
ACACA, ACSS3, LDHAL6B, LOC119618631, MLYCD
